Coenzyme A biosynthesis in Salinibacterium xinjiangense

Class: Cofactor biosynthesis. Proteins placed by automatic annotation (unreviewed entries).

Sub-pathway: CoA from (R)-pantothenate
Step 1 of 5: pantothenate kinase (EC 2.7.1.33). Genes: coaA (SAMN06296378_1052, A0A2C8Z8F0)
  (R)-pantothenate + ATP = (R)-4'-phosphopantothenate + ADP + H(+) [RHEA:16373]
Step 3 of 5: phosphopantothenoylcysteine decarboxylase (EC 4.1.1.36); phosphopantothenate--cysteine ligase (CTP) (EC 6.3.2.5). Genes: coaBC (SAMN06296378_2785, A0A2C9A2L5)
  N-[(R)-4-phosphopantothenoyl]-L-cysteine + H(+) = (R)-4'-phosphopantetheine + CO2 [RHEA:16793]
  (R)-4'-phosphopantothenate + L-cysteine + CTP = N-[(R)-4-phosphopantothenoyl]-L-cysteine + CMP + diphosphate + H(+) [RHEA:19397]
Step 4 of 5: pantetheine-phosphate adenylyltransferase (EC 2.7.7.3). Genes: coaD (SAMN06296378_2398, A0A2C8ZYK0)
  (R)-4'-phosphopantetheine + ATP + H(+) = 3'-dephospho-CoA + diphosphate [RHEA:19801]
Step 5 of 5: dephospho-CoA kinase (EC 2.7.1.24). Genes: coaE (SAMN06296378_2828, A0A2C9A349)
  3'-dephospho-CoA + ATP = ADP + CoA + H(+) [RHEA:18245]
